Molybdopterin biosynthesis in Natrinema hispanicum

Class: Cofactor biosynthesis. Proteins placed by automatic annotation (unreviewed entries).

Member: GTP 3',8-cyclase (EC 4.1.99.22). Genes: moaA (SAMN04488694_104227, A0A1I0CLY4)
  GTP + AH2 + S-adenosyl-L-methionine = (8S)-3',8-cyclo-7,8-dihydroguanosine 5'-triphosphate + 5'-deoxyadenosine + L-methionine + A + H(+) [RHEA:49576]
Member: cyclic pyranopterin monophosphate synthase (EC 4.6.1.17). Genes: moaC (SAMN04488694_12240, A0A1I0IMF6)
  (8S)-3',8-cyclo-7,8-dihydroguanosine 5'-triphosphate = cyclic pyranopterin phosphate + diphosphate [RHEA:49580]
Other members. Genes: SAMN04488694_102242 (A0A1G6I282), SAMN04488694_102238 (A0A1I0A527)
